One subsystem of EMBL GEMs Planomicrobium flavidum S5 TSA 19, a genome-scale metabolic model of Planomicrobium flavidum S5 TSA 19: 77 reactions and 75 genes.
The model file names no subsystems; reactions are grouped by the subsystem or pathway that their identifiers have in BiGG, VMH, KEGG or MetaCyc, so a group may be only a fragment of its pathway.

1. 3  AMP transport inout via proton symport
   3'-AMP [extracellular space] + H+ [extracellular space] <-> H+ [cytosol] + 3'-AMP [cytosol]

2. 3  CMP transport in via proton symport
   3'-cmp [extracellular space] + H+ [extracellular space] <-> H+ [cytosol] + 3'-cmp [cytosol]

3. Guanosine 3  phsophate transport inout via proton symport
   3'-GMP [extracellular space] + H+ [extracellular space] <-> H+ [cytosol] + 3'-GMP [cytosol]

4. 3  UMP transport in via proton symport
   3'-UMP [extracellular space] + H+ [extracellular space] <-> H+ [cytosol] + 3'-UMP [cytosol]

5. 4-hydroxy-L-threonine transport
   4-Hydroxy-L-threonine [extracellular space] <-> 4-Hydroxy-L-threonine [periplasm]

6. L arabinitol transport via passive diffusion
   L Arabinitol [extracellular space] <-> L Arabinitol [cytosol]

7. L-arabinose transport via proton symport
   L-Arabinose [extracellular space] + H+ [extracellular space] <-> L-Arabinose [cytosol] + H+ [cytosol]

8. Butanesulfonate transport via ABC system
   ATP [cytosol] + H2O [cytosol] + Butanesulfonate [extracellular space] -> ADP [cytosol] + H+ [cytosol] + Phosphate [cytosol] + Butanesulfonate [cytosol]

9. Cadminum transport out via antiport
   Cadmium [cytosol] + H+ [extracellular space] + Potassium [extracellular space] -> H+ [cytosol] + Potassium [cytosol] + Cadmium [extracellular space]
   Genes: WP_088006470.1

10. Choline sulfate transport in via ABC system
   ATP [cytosol] + H2O [cytosol] + Choline sulfate [extracellular space] -> ADP [cytosol] + H+ [cytosol] + Phosphate [cytosol] + Choline sulfate [cytosol]

11. Chloride transport via proton antiport (2:1) (periplasm)
   H+ [cytosol] + 2 Chloride [extracellular space] <-> 2 Chloride [cytosol] + H+ [extracellular space]

12. Cobalt transport via ABC system
   ATP [cytosol] + H2O [cytosol] + Co2+ [extracellular space] -> ADP [cytosol] + Co2+ [cytosol] + H+ [cytosol] + Phosphate [cytosol]
   Genes: (WP_088006870.1 and WP_088006871.1) or (WP_088006776.1 and WP_088006777.1 and WP_088006778.1)

13. Copper export via ATPase, EC 3.6.3.4
   ATP [cytosol] + Cu2+ [cytosol] + H2O [cytosol] -> ADP [cytosol] + H+ [cytosol] + Phosphate [cytosol] + Cu2+ [extracellular space]
   Genes: WP_088006109.1 or WP_088006473.1 or WP_088006476.1

14. Cytidine transport in via proton symport
   Cytidine [extracellular space] + H+ [extracellular space] -> Cytidine [cytosol] + H+ [cytosol]
   Genes: WP_088007301.1

15. Diacetyl transport out via proton antiport
   H+ [extracellular space] + Diacetyl [cytosol] -> H+ [cytosol] + Diacetyl [extracellular space]

16. D-alanine transport via proton symport
   D-Alanine [extracellular space] + H+ [extracellular space] <-> D-Alanine [cytosol] + H+ [cytosol]
   Genes: WP_088008199.1

17. Dipeptide transport via ABC system  cgly
   ATP [cytosol] + H2O [cytosol] + Cys-Gly [extracellular space] -> ADP [cytosol] + Cys-Gly [cytosol] + H+ [cytosol] + Phosphate [cytosol]
   Genes: WP_088005664.1 and WP_088005665.1 and WP_088005666.1 and WP_088005667.1

18. D-serine transport via proton symport
   H+ [extracellular space] + D-Serine [extracellular space] <-> H+ [cytosol] + D-Serine [cytosol]
   Genes: WP_088008199.1

19. Iron (II) transport via ABC system
   ATP [cytosol] + H2O [cytosol] + Fe2+ [extracellular space] -> ADP [cytosol] + Fe2+ [cytosol] + H+ [cytosol] + Phosphate [cytosol]
   Genes: WP_088006237.1 or WP_088007230.1

20. Iron  III  dicitrate transport via ABC system
   ATP [cytosol] + H2O [cytosol] + 2 Citrate [extracellular space] + Fe3+ [extracellular space] -> ADP [cytosol] + 2 Citrate [cytosol] + Fe3+ [cytosol] + H+ [cytosol] + Phosphate [cytosol]
   Genes: WP_088009082.1 and WP_088009084.1 and WP_088009088.1

21. Formate transport in via proton symport
   Formate [extracellular space] + H+ [extracellular space] -> Formate [cytosol] + H+ [cytosol]
   Genes: WP_088005719.1

22. D-fructose transport via PEP:Pyr PTS
   Phosphoenolpyruvate [cytosol] + D-Fructose [extracellular space] -> D-Fructose 1-phosphate [cytosol] + Pyruvate [cytosol]
   Genes: WP_088006912.1 or (WP_088006908.1 and WP_088006909.1 and WP_088006912.1)

23. Fumarate reversible transport via symport
   Fumarate [extracellular space] + H+ [extracellular space] <-> Fumarate [cytosol] + H+ [cytosol]
   Genes: WP_088006880.1

24. Glucose 1 phosphate transport via phosphate antiport
   2 Phosphate [cytosol] + D-Glucose 1-phosphate [extracellular space] -> D-Glucose 1-phosphate [cytosol] + 2 Phosphate [extracellular space]

25. D galactose transport in via proton symport
   D-Galactose [extracellular space] + H+ [extracellular space] -> D-Galactose [cytosol] + H+ [cytosol]

26. Galactitol transport via PEP:Pyr PTS
   Phosphoenolpyruvate [cytosol] + Galactitol [extracellular space] -> Galactitol 1-phosphate [cytosol] + Pyruvate [cytosol]

27. D-galacturonate transport via proton symport, reversible
   D-Galacturonate [extracellular space] + H+ [extracellular space] <-> D-Galacturonate [cytosol] + H+ [cytosol]
   Genes: WP_088006093.1

28. D-gluconate transport via proton symport, reversible
   D-Gluconate [extracellular space] + H+ [extracellular space] <-> D-Gluconate [cytosol] + H+ [cytosol]
   Genes: WP_088007176.1

29. D-glucuronate transport via proton symport, reversible
   D-Glucuronate [extracellular space] + H+ [extracellular space] <-> D-Glucuronate [cytosol] + H+ [cytosol]
   Genes: WP_088006093.1

30. L-glutamine transport via ABC system, EC 3.6.3.21
   ATP [cytosol] + H2O [cytosol] + L-Glutamine [extracellular space] -> ADP [cytosol] + L-Glutamine [cytosol] + H+ [cytosol] + Phosphate [cytosol]
   Genes: (WP_088007385.1 and WP_088007387.1 and WP_088008695.1) or (WP_088009138.1 and WP_088009140.1 and WP_088009142.1)

31. L-glutamate transport via ABC system, EC 3.6.3.21
   ATP [cytosol] + H2O [cytosol] + L-Glutamate [extracellular space] -> ADP [cytosol] + L-Glutamate [cytosol] + H+ [cytosol] + Phosphate [cytosol]
   Genes: WP_088006184.1 and WP_088007387.1

32. Glycine betaine transport via proton symport, reversible
   Glycine betaine [extracellular space] + H+ [extracellular space] <-> Glycine betaine [cytosol] + H+ [cytosol]
   Genes: WP_088007333.1 or WP_088007334.1 or WP_088008280.1

33. Hexanesulfonate transport via ABC system
   ATP [cytosol] + H2O [cytosol] + Hexanesulfonate [extracellular space] -> ADP [cytosol] + H+ [cytosol] + Phosphate [cytosol] + Hexanesulfonate [cytosol]

34. L histidine reversible transport via proton symport
   H+ [extracellular space] + L-Histidine [extracellular space] <-> H+ [cytosol] + L-Histidine [cytosol]
   Genes: WP_088006101.1

35. Indoleacetaldehyde transport  extracellular
   Indole 3 acetaldehyde [cytosol] <-> Indole 3 acetaldehyde [extracellular space]

36. L isoleucine reversible transport via proton symport
   H+ [extracellular space] + L-Isoleucine [extracellular space] <-> H+ [cytosol] + L-Isoleucine [cytosol]
   Genes: WP_088008944.1

37. Inositol transport in via proton symport
   H+ [extracellular space] + Myo-Inositol [extracellular space] <-> H+ [cytosol] + Myo-Inositol [cytosol]

38. Potassium transport via uniport (facilitated diffusion)
   Potassium [extracellular space] -> Potassium [cytosol]
   Genes: WP_088006325.1

39. L leucine reversible transport via proton symport
   H+ [extracellular space] + L-Leucine [extracellular space] <-> H+ [cytosol] + L-Leucine [cytosol]
   Genes: WP_088008944.1

40. L lysine transport out via proton antiport reversible
   L-Lysine [cytosol] + H+ [extracellular space] -> H+ [cytosol] + L-Lysine [extracellular space]
   Genes: WP_088006866.1 or WP_088009069.1

41. D malate transport in via proton symport
   H+ [extracellular space] + D-Malate [extracellular space] -> H+ [cytosol] + D-Malate [cytosol]

42. Malate HNa lactate antiporter
   L-Lactate [cytosol] + Sodium [cytosol] + 2 H+ [extracellular space] + L-Malate [extracellular space] -> 2 H+ [cytosol] + L-Malate [cytosol] + L-Lactate [extracellular space] + Sodium [extracellular space]
   Genes: WP_088007186.1

43. L malate reversible transport via proton symport
   H+ [extracellular space] + L-Malate [extracellular space] <-> H+ [cytosol] + L-Malate [cytosol]
   Genes: WP_088006880.1

44. Maltose transport via ABC system, EC 3.6.3.19
   ATP [cytosol] + H2O [cytosol] + Maltose [extracellular space] -> ADP [cytosol] + H+ [cytosol] + Maltose [cytosol] + Phosphate [cytosol]
   Genes: WP_088006782.1 and WP_088006822.1 and WP_088008111.1

45. MALTHPabc
   ATP [cytosol] + H2O [cytosol] + Maltoheptaose [extracellular space] -> ADP [cytosol] + H+ [cytosol] + Maltoheptaose [cytosol] + Phosphate [cytosol]

46. MAN1P transport inout via proton symport
   H+ [extracellular space] + D-Mannose 1-phosphate [extracellular space] <-> H+ [cytosol] + D-Mannose 1-phosphate [cytosol]

47. L-methionine transport via ABC system
   ATP [cytosol] + H2O [cytosol] + L-Methionine [extracellular space] -> ADP [cytosol] + H+ [cytosol] + L-Methionine [cytosol] + Phosphate [cytosol]
   Genes: (WP_088006513.1 and WP_088006514.1 and WP_088006515.1) or (WP_088008611.1 and WP_088008612.1 and WP_088008613.1)

48. L methionine S oxide transport via ABC system
   ATP [cytosol] + H2O [cytosol] + L Methionine S oxide [extracellular space] -> ADP [cytosol] + H+ [cytosol] + Phosphate [cytosol] + L Methionine S oxide [cytosol]
   Genes: WP_088006513.1 and WP_088006514.1 and WP_088006515.1

49. L methionine R oxide transport via ABC system
   ATP [cytosol] + H2O [cytosol] + L methionine R oxide [extracellular space] -> ADP [cytosol] + H+ [cytosol] + Phosphate [cytosol] + L methionine R oxide [cytosol]
   Genes: WP_088006513.1 and WP_088006514.1 and WP_088006515.1

50. Magnesium transport in/out via permease (no H+)
   Magnesium [extracellular space] -> Magnesium [cytosol]
   Genes: WP_088005650.1 or WP_088006462.1 or WP_088009160.1

51. Manganese transport via ABC system, EC 3.6.3.35
   ATP [cytosol] + H2O [cytosol] + Mn2+ [extracellular space] -> ADP [cytosol] + H+ [cytosol] + Mn2+ [cytosol] + Phosphate [cytosol]
   Genes: WP_088005572.1 or (WP_088006339.1 and WP_088006340.1)

52. Molybdate transport via ABC system, EC 3.6.3.29
   ATP [cytosol] + H2O [cytosol] + Molybdate [extracellular space] -> ADP [cytosol] + H+ [cytosol] + Molybdate [cytosol] + Phosphate [cytosol]

53. Methanesulfonate transport via ABC system
   ATP [cytosol] + H2O [cytosol] + Methanesulfonate [extracellular space] -> ADP [cytosol] + H+ [cytosol] + Methanesulfonate [cytosol] + Phosphate [cytosol]

54. Sodium proton antiporter (H:NA is 2)
   Sodium [cytosol] + 2 H+ [extracellular space] -> 2 H+ [cytosol] + Sodium [extracellular space]
   Genes: WP_088006749.1

55. Nitrite transport out via proton antiport
   Nitrite [cytosol] + H+ [extracellular space] -> H+ [cytosol] + Nitrite [extracellular space]
   Genes: WP_088006794.1

56. O-antigen unit (O5) translocase
   H+ [periplasm] + Undecaprenyl diphosphate galactose-rhamnose-mannose-abequose-acetyl [cytosol] -> H+ [cytosol] + Undecaprenyl diphosphate galactose-rhamnose-mannose-abequose-acetyl [periplasm]

57. O-antigen unit (O5) translocase
   Undecaprenyl diphosphate galactose-rhamnose-mannose-abequose-acetyl [periplasm] -> Undecaprenyl diphosphate galactose-rhamnose-mannose-abequose-acetyl [extracellular space]

58. Octadecenoate transport via proton symport
   H+ [periplasm] + Octadecenoate (n-C18:1) [periplasm] -> H+ [cytosol] + Octadecenoate (n-C18:1) [cytosol]

59. PACt2r
   H+ [extracellular space] + Phenylacetic acid [extracellular space] <-> H+ [cytosol] + Phenylacetic acid [cytosol]

60. Phosphate transport via ABC system, EC 3.6.3.27
   ATP [cytosol] + H2O [cytosol] + Phosphate [extracellular space] -> ADP [cytosol] + H+ [cytosol] + 2 Phosphate [cytosol]
   Genes: WP_088005699.1 and WP_088005700.1 and WP_088005701.1 and WP_088005718.1

61. Phosphate transport in/out via three Na+ symporter
   3 Sodium [extracellular space] + Phosphate [extracellular space] -> 3 Sodium [cytosol] + Phosphate [cytosol]
   Genes: WP_088006344.1

62. Riboflavin transport in via proton symport
   H+ [extracellular space] + Riboflavin [extracellular space] -> H+ [cytosol] + Riboflavin [cytosol]
   Genes: WP_088007493.1

63. Sulfate transport in via proton symport
   H+ [extracellular space] + Sulfate [extracellular space] -> H+ [cytosol] + Sulfate [cytosol]
   Genes: WP_088006273.1 or WP_088007287.1

64. Sulfur diffusion
   Sulfur [extracellular space] <-> Sulfur [cytosol]
   Genes: none (spontaneous)

65. Tartrate/succinate antiporter
   Succinate [cytosol] + L-tartrate [extracellular space] <-> L-tartrate [cytosol] + Succinate [extracellular space]

66. Taurine transport via ABC system, EC 3.6.3.36
   ATP [cytosol] + H2O [cytosol] + Taurine [extracellular space] -> ADP [cytosol] + H+ [cytosol] + Phosphate [cytosol] + Taurine [cytosol]

67. Thymidine transport in via proton symport
   H+ [extracellular space] + Thymidine [extracellular space] -> H+ [cytosol] + Thymidine [cytosol]
   Genes: WP_088007301.1

68. Thymine transport inout via proton symport
   H+ [extracellular space] + Thymine [extracellular space] <-> H+ [cytosol] + Thymine [cytosol]

69. L tryptophan reversible transport via proton symport
   H+ [extracellular space] + L-Tryptophan [extracellular space] <-> H+ [cytosol] + L-Tryptophan [cytosol]
   Genes: WP_088007805.1

70. Uracil transport in via proton symport
   H+ [extracellular space] + Uracil [extracellular space] -> H+ [cytosol] + Uracil [cytosol]
   Genes: WP_088009209.1

71. Urate permease
   H+ [extracellular space] + Urate [extracellular space] <-> H+ [cytosol] + Urate [cytosol]
   Genes: WP_088009270.1

72. L valine reversible transport via proton symport
   H+ [extracellular space] + L-Valine [extracellular space] <-> H+ [cytosol] + L-Valine [cytosol]
   Genes: WP_088008944.1

73. Xanthine transport in via proton symport
   H+ [extracellular space] + Xanthine [extracellular space] -> H+ [cytosol] + Xanthine [cytosol]
   Genes: WP_088009270.1

74. D-ribose transport via ABC system, EC 3.6.3.17
   ATP [cytosol] + H2O [cytosol] + D-Ribose [extracellular space] -> ADP [cytosol] + H+ [cytosol] + Phosphate [cytosol] + D-Ribose [cytosol]
   Genes: WP_088008559.1 and WP_088008561.1 and WP_088008563.1 and WP_088008644.1

75. D ribose transport out via ABC system
   ATP [cytosol] + H2O [cytosol] + D-Ribose [cytosol] -> ADP [cytosol] + H+ [cytosol] + Phosphate [cytosol] + D-Ribose [extracellular space]
   Genes: WP_088008559.1 and WP_088008561.1 and WP_088008563.1 and WP_088008644.1

76. Zinc transport out via antiport
   Zinc [cytosol] + H+ [extracellular space] + Potassium [extracellular space] -> H+ [cytosol] + Potassium [cytosol] + Zinc [extracellular space]
   Genes: WP_088006470.1

77. Zinc transport via ABC system, EC 3.6.3.5
   ATP [cytosol] + H2O [cytosol] + Zinc [extracellular space] -> ADP [cytosol] + H+ [cytosol] + Phosphate [cytosol] + Zinc [cytosol]
   Genes: WP_088005572.1 or (WP_088006339.1 and WP_088006340.1)

Subsystem: Transport